Protein sumoylation in Canis lupus familiaris

Class: Protein modification. Proteins placed by automatic annotation (unreviewed entries).

Other members. Genes: PIAS2 (A0A8I3MM74), UBA2 (A0A8I3MRU4), PIAS4 (A0A8I3MZ78), UBA6 (A0A8I3N8A4), RNF115 (A0A8I3NDN1), PIAS1 (A0A8I3NX02), NSMCE2 (A0A8I3NX07)
